L-phenylalanine biosynthesis in Pandoraea anhela

Class: Amino-acid biosynthesis. Proteins placed by automatic annotation (unreviewed entries).

Sub-pathway: phenylpyruvate from prephenate
Step 1 of 1: prephenate dehydratase (EC 4.2.1.51); chorismate mutase (EC 5.4.99.5). Genes: pheA (PAN31108_02349, A0A5E4V2B2)
  prephenate + H(+) = 3-phenylpyruvate + CO2 + H2O [RHEA:21648]
  chorismate = prephenate [RHEA:13897]
